Organism: Mycobacterium sinensis. Proteins placed by automatic annotation (unreviewed entries).

Sub-pathway: (S)-dihydroorotate from bicarbonate
Step 1 of 3: carbamoyl-phosphate synthase (glutamine-hydrolyzing) (EC 6.3.5.5); glutaminase (EC 3.5.1.2). Genes: carA (JDM601_2312, F5YUT1)
  hydrogencarbonate + L-glutamine + 2 ATP + H2O = carbamoyl phosphate + L-glutamate + 2 ADP + phosphate + 2 H(+) [RHEA:18633]
  L-glutamine + H2O = L-glutamate + NH4(+) [RHEA:15889]
Step 1 of 3: carbamoyl-phosphate synthase (glutamine-hydrolyzing) (EC 6.3.5.5); carbamoyl-phosphate synthase (ammonia) (EC 6.3.4.16). Genes: carB (JDM601_2311, F5YUT0)
  hydrogencarbonate + L-glutamine + 2 ATP + H2O = carbamoyl phosphate + L-glutamate + 2 ADP + phosphate + 2 H(+) [RHEA:18633]
  hydrogencarbonate + NH4(+) + 2 ATP = carbamoyl phosphate + 2 ADP + phosphate + 2 H(+) [RHEA:18029]
Step 2 of 3: aspartate carbamoyltransferase (EC 2.1.3.2). Genes: pyrB (JDM601_2315, F5YUT4)
  carbamoyl phosphate + L-aspartate = N-carbamoyl-L-aspartate + phosphate + H(+) [RHEA:20013]
Step 3 of 3: dihydroorotase (EC 3.5.2.3). Genes: pyrC (JDM601_2314, F5YUT3)
  (S)-dihydroorotate + H2O = N-carbamoyl-L-aspartate + H(+) [RHEA:24296]

Sub-pathway: orotate from (S)-dihydroorotate (quinone route)
Step 1 of 1: dihydroorotate dehydrogenase (quinone) (EC 1.3.5.2). Genes: pyrD (JDM601_1756, F5Z1T0)
  (S)-dihydroorotate + a quinone = orotate + a quinol [RHEA:30187]

Sub-pathway: UMP from orotate
Step 1 of 2: orotate phosphoribosyltransferase (EC 2.4.2.10). Genes: pyrE (JDM601_0351, F5YZS5)
  orotidine 5'-phosphate + diphosphate = orotate + 5-phospho-alpha-D-ribose 1-diphosphate [RHEA:10380]
Step 2 of 2: orotidine-5'-phosphate decarboxylase (EC 4.1.1.23). Genes: pyrF (JDM601_2310, F5YUS9)
  orotidine 5'-phosphate + H(+) = UMP + CO2 [RHEA:11596]

Pathway: UMP biosynthesis via de novo pathway (pyrimidine metabolism) in Mycobacterium sinensis.
